Ether lipid metabolism - Dokdonella koreensis
KEGG pathway dko00565
Organism: Dokdonella koreensis (Prokaryotes > Bacteria > other Gammaproteobacteria > Dokdonella)
Genes are placed on KEGG's reference pathway by orthology. The organism may not use every step.
Class: Metabolism > Lipid metabolism

Reactions:
  O-1-Alk-1-enyl-2-acyl-sn-glycero-3-phosphoethanolamine => 1-(1-Alkenyl)-sn-glycero-3-phosphoethanolamine. O-1-Alk-1-enyl-2-acyl-sn-glycero-3-phosphoethanolamine + H2O <=> 1-(1-Alkenyl)-sn-glycero-3-phosphoethanolamine + Carboxylate (R07379, EC 3.1.1.4). Catalysed by phospholipase A1/A2: I596_3638.
  1-Radyl-2-acyl-sn-glycero-3-phosphocholine => 1-Organyl-2-lyso-sn-glycero-3-phosphocholine. 1-Radyl-2-acyl-sn-glycero-3-phosphocholine + H2O <=> 1-Organyl-2-lyso-sn-glycero-3-phosphocholine + Carboxylate (R07387, EC 3.1.1.4). Catalysed by phospholipase A1/A2: I596_3638.
